MapMan bin: Phytohormone action > salicylic acid > transport > salicylic acid transporter (EDS5)
Species: Lactuca sativa
Database: MapMan bin assignment (PLAZA 5.0)
Identifier: 11.8.4.1
Parent bin: Phytohormone action > salicylic acid > transport

Genes assigned to this bin (1):
- Lsat_1_v5_gn_3_43900
